Pathway: Taste transduction - Tupaia chinensis (Chinese tree shrew)
KEGG pathway tup04742
Organism: Tupaia chinensis (Chinese tree shrew) (Eukaryotes > Animals > Mammals > Scandentia)
The steps and any description are KEGG's general ones. This genome's genes are matched to them by orthology.
Class: Organismal Systems > Sensory system

## Interactions and regulation (reference wiring, genes placed by orthology)
Key: -> activation, -| inhibition, => induced expression, =| repressed expression, --- binding, -+- dissociation, ..> indirect effect, -/- lost interaction, ... state change.
Saccharin sodium anhydrous/Acesulfame potassium (NF)/Cyclamate -> the complex of TAS1R3 + TAS1R2
the complex of TAS1R3 + TAS1R2 -> GNAT3/GNB3/GNG13
GNAT3/GNB3/GNG13 -> PLCB3 group (PLCB3, PLCB4, PLCB1, PLCB2); PDE1C/PDE1A/PDE1B
PLCB3 group -> D-myo-Inositol 1,4,5-trisphosphate
D-myo-Inositol 1,4,5-trisphosphate -> ITPR3
Sucrose/D-Fructose/D-Glucose -> the complex of TAS1R3 + TAS1R2
D-Phenylalanine/D-Alanine/D-Serine -> the complex of TAS1R3 + TAS1R2
ADCY4/ADCY6/ADCY8 -> 3',5'-Cyclic AMP
3',5'-Cyclic AMP -> PRKACA/PRKACB
TAS1R2 --- TAS1R3
Calcium cation -> TRPM5
SCN2A/SCN3A/SCN9A -> CALHM1
GMP -> GRM1; the complex of TAS1R1 + TAS1R3
the complex of TAS1R1 + TAS1R3 -> GNAT3/GNB3/GNG13
IMP -> GRM1; the complex of TAS1R1 + TAS1R3
L-Glutamate -> GRM1; the complex of TAS1R1 + TAS1R3
TAS1R1 --- TAS1R3
Acetylcholine -> CHRM3
CHRM3 -> CALHM1 (indirect effect)
ATP -> P2RX2; P2RX3; P2RY1
Hydrochloric acid -> the complex of PKD2L1 + PKD1L3
Citrate -> the complex of PKD2L1 + PKD1L3
(S)-Malate -> the complex of PKD2L1 + PKD1L3
PKD1L3 --- PKD2L1
4-Aminobutanoate -> GABBR2/GABBR1; GABRA5 group (GABRA5, GABRA2, GABRA4, GABRA1, GABRA6, GABRA3)
Serotonin -> 102500218 [HTR1]/102500620 [HTR1]
Serotonin -> HTR3B group (HTR3B, HTR3C, HTR3A, 102471080 [HTR3]) (binding/association)

## Genes
ENTPD2 (102471803): adenosinetriphosphatase [K01509; EC 3.6.1.-]
CHRM3 (102488209): cholinergic receptor muscarinic 3 [K04131]
102500218: 5-hydroxytryptamine receptor 1A [K04153]
102500620: 5-hydroxytryptamine receptor 1A-like [K04153]
P2RY1 (102491707): purinergic receptor P2Y1 [K04270]
CACNA1A (102473903): calcium voltage-gated channel subunit alpha1 A [K04344]
PRKACA (102478525): protein kinase cAMP-activated catalytic subunit alpha [K04345; EC 2.7.11.11]
PRKACB (102502506): protein kinase cAMP-activated catalytic subunit beta [K04345; EC 2.7.11.11]
GNG13 (102476704): G protein subunit gamma 13 [K04547]
GRM1 (102479064): glutamate metabotropic receptor 1 [K04603]
GABBR2 (102494150): gamma-aminobutyric acid type B receptor subunit 2 [K04615]
GABBR1 (102499111): gamma-aminobutyric acid type B receptor subunit 1 [K04615]
TAS1R1 (102483998): taste receptor type 1 member 1 [K04624]
TAS1R2 (102474616): taste receptor type 1 member 2 [K04625]
TAS1R3 (102468702): taste receptor type 1 member 3 [K04626]
102471080: 5-hydroxytryptamine receptor 3C-like [K04819]
HTR3B (102479022): 5-hydroxytryptamine receptor 3B [K04819]
HTR3C (102490830): 5-hydroxytryptamine receptor 3C [K04819]
HTR3A (102500168): 5-hydroxytryptamine receptor 3A [K04819]
SCNN1A (102493278): sodium channel epithelial 1 alpha subunit [K04824]
SCNN1B (102499999): sodium channel epithelial 1 beta subunit [K04825]
SCNN1G (102500817): sodium channel epithelial 1 gamma subunit [K04827]
ASIC2 (102501977): acid sensing ion channel subunit 2 [K04828]
SCN2A (102501765): sodium voltage-gated channel alpha subunit 2 [K04834]
SCN3A (102467834): sodium voltage-gated channel alpha subunit 3 [K04836]
SCN9A (102488547): sodium voltage-gated channel alpha subunit 9 [K04841]
KCNK5 (102480237): potassium two pore domain channel subfamily K member 5 [K04916]
ITPR3 (102475587): inositol 1,4,5-trisphosphate receptor type 3 [K04960]
TRPM5 (102500077): transient receptor potential cation channel subfamily M member 5 [K04980]
PKD1L3 (102497557): polycystin 1 like 3, transient receptor potential channel interacting [K04989]
PKD2L1 (102502727): polycystin 2 like 1, transient receptor potential cation channel [K04990]
GABRA5 (102476203): gamma-aminobutyric acid type A receptor alpha5 subunit [K05175]
GABRA2 (102477265): gamma-aminobutyric acid type A receptor alpha2 subunit [K05175]
GABRA4 (102488587): gamma-aminobutyric acid receptor subunit alpha-4 [K05175]
GABRA1 (102493112): gamma-aminobutyric acid type A receptor alpha1 subunit [K05175]
GABRA6 (102493517): gamma-aminobutyric acid type A receptor alpha6 subunit [K05175]
GABRA3 (102502679): gamma-aminobutyric acid type A receptor alpha3 subunit [K05175]
P2RX2 (102473926): purinergic receptor P2X 2 [K05216]
P2RX3 (102484409): purinergic receptor P2X 3 [K05217]
PLCB3 (102472532): phospholipase C beta 3 [K05858; EC 3.1.4.11]
PLCB4 (102476196): phospholipase C beta 4 [K05858; EC 3.1.4.11]
PLCB1 (102477438): phospholipase C beta 1 [K05858; EC 3.1.4.11]
PLCB2 (102492903): phospholipase C beta 2 [K05858; EC 3.1.4.11]
GNB3 (102503265): G protein subunit beta 3 [K07825]
ADCY4 (102490273): adenylate cyclase 4 [K08044; EC 4.6.1.1]
ADCY6 (102468478): adenylate cyclase 6 [K08046; EC 4.6.1.1]
ADCY8 (102472317): adenylate cyclase 8 [K08048; EC 4.6.1.1]
102472673: taste receptor type 2 member 14-like [K08474]
102476552: taste receptor type 2 member 134 [K08474]
TAS2R40 (102477374): taste 2 receptor member 40 [K08474]
102481942: taste receptor type 2 member 8-like [K08474]
102497930: taste receptor type 2 member 31-like [K08474]
TAS2R1 (102499534): taste 2 receptor member 1 [K08474]
PDE1C (102485932): phosphodiesterase 1C [K13755; EC 3.1.4.17]
PDE1A (102491040): phosphodiesterase 1A [K13755; EC 3.1.4.17]
PDE1B (102494246): phosphodiesterase 1B [K13755; EC 3.1.4.17]
GNAT3 (102479736): guanine nucleotide-binding protein G(t) subunit alpha 3 [K19729]
CALHM1 (102478155): calcium homeostasis modulator 1 [K19738]
